Pathway: Protein processing in endoplasmic reticulum - Spirosoma pollinicola
KEGG pathway spir04141
Organism: Spirosoma pollinicola (Prokaryotes > Bacteria > Bacteroidota > Spirosoma)
Projected from a reference pathway through KEGG orthologs, so not all of it need apply to this organism.
Class: Genetic Information Processing > Folding, sorting and degradation

## Genes
* CWM47_19220: molecular chaperone HtpG [K04079]
* CWM47_11190: Hsp20/alpha crystallin family protein [K13993]
* CWM47_12405: heat-shock protein [K13993]
* CWM47_14460: heat-shock protein Hsp20 [K13993]
* CWM47_25990: hypothetical protein [K13993]
